Pathway: Basal transcription factors - Dinoponera quadriceps
KEGG pathway dqu03022
Organism: Dinoponera quadriceps (Eukaryotes > Animals > Insects > Hymenoptera)
Derived from the reference map by orthology, which does not show that the pathway is active here.
Class: Genetic Information Processing > Transcription

## Genes
* TfIIA-L (106749134): transcription initiation factor IIA subunit 1 isoform X1 [K03122]
* TfIIA-S (106747888): transcription initiation factor IIA subunit 2 [K03123]
* TfIIB (106746267): transcription initiation factor IIB [K03124]
* Trf (106750031): TATA-box-binding protein-like [K03120]
* Tbp (106740761): TATA-box-binding protein [K03120]
* Trf2 (106743762): TATA box-binding protein-like protein 1 [K03120]
* Taf1 (106749012): transcription initiation factor TFIID subunit 1 [K03125; EC 2.3.1.48, 2.7.11.1]
* Taf2 (106751391): transcription initiation factor TFIID subunit 2 [K03128]
* Taf7 (106746753): transcription initiation factor TFIID subunit 7 [K03132]
* Taf8 (106746234): transcription initiation factor TFIID subunit 8 [K14649]
* Taf3 (106747544): transcription initiation factor TFIID subunit 3 isoform X1 [K14650]
* 106748639: transcription initiation factor TFIID subunit 10-like [K03134]
* wda (106749056): TAF5-like RNA polymerase II p300/CBP-associated factor-associated factor 65 kDa subunit 5L isoform X1 [K03130]
* Taf5 (106749479): transcription initiation factor TFIID subunit 5 [K03130]
* 106749413: transcription initiation factor TFIID subunit 4-like isoform X1 [K03129]
* Taf12 (106742523): transcription initiation factor TFIID subunit 12 [K03126]
* 106748122: transcription initiation factor TFIID subunit 6-like isoform X1 [K03131]
* 106744219: uncharacterized protein LOC106744219 isoform X1 [K03131]
* Taf9 (106745079): transcription initiation factor TFIID subunit 9 isoform X1 [K03133]
* Taf11 (106740779): transcription initiation factor TFIID subunit 11 [K03135]
* Taf13 (106742022): transcription initiation factor TFIID subunit 13 isoform X1 [K03127]
* TfIIEalpha (106744046): general transcription factor IIE subunit 1 isoform X1 [K03136]
* TfIIEbeta (106750926): transcription initiation factor IIE subunit beta [K03137]
* TfIIFalpha (106742172): general transcription factor IIF subunit 1 [K03138]
* TfIIFbeta (106742641): general transcription factor IIF subunit 2 isoform X1 [K03139; EC 5.6.2.-]
* Tfb1 (106745040): general transcription factor IIH subunit 1 isoform X1 [K03141]
* Ssl1 (106744436): general transcription factor IIH subunit 2 isoform X1 [K03142]
* Tfb4 (106746149): general transcription factor IIH subunit 3 [K03143]
* mrn (106747090): general transcription factor IIH subunit 4 [K03144]
* hay (106751788): DNA excision repair protein haywire [K10843; EC 5.6.2.4]
* Xpd (106742786): TFIIH basal transcription factor complex helicase XPD subunit [K10844; EC 5.6.2.3]
* Tfb5 (106743425): general transcription factor IIH subunit 5 isoform X1 [K10845]
* Cdk7 (106747389): cyclin-dependent kinase 7 [K02202; EC 2.7.11.22, 2.7.11.23]
* Mat1 (106748321): CDK-activating kinase assembly factor MAT1 [K10842]
* CycH (106747308): cyclin-H [K06634]
